Coenzyme A biosynthesis in Erythrobacter litoralis HTCC2594

Class: Cofactor biosynthesis. Proteins placed by automatic annotation (unreviewed entries).

Sub-pathway: CoA from (R)-pantothenate
Step 3 of 5: phosphopantothenoylcysteine decarboxylase (EC 4.1.1.36); phosphopantothenate--cysteine ligase (CTP) (EC 6.3.2.5). Genes: coaBC (ELI_10530, Q2N7Z3)
  N-[(R)-4-phosphopantothenoyl]-L-cysteine + H(+) = (R)-4'-phosphopantetheine + CO2 [RHEA:16793]
  (R)-4'-phosphopantothenate + L-cysteine + CTP = N-[(R)-4-phosphopantothenoyl]-L-cysteine + CMP + diphosphate + H(+) [RHEA:19397]
Step 4 of 5: pantetheine-phosphate adenylyltransferase (EC 2.7.7.3). Genes: coaD (ELI_05580, Q2NAT3)
  (R)-4'-phosphopantetheine + ATP + H(+) = 3'-dephospho-CoA + diphosphate [RHEA:19801]
Step 5 of 5: dephospho-CoA kinase (EC 2.7.1.24). Genes: coaE (ELI_12985, Q2N6K2)
  3'-dephospho-CoA + ATP = ADP + CoA + H(+) [RHEA:18245]
